# Grip1
Organism: Mus musculus (translated from human by orthology)
Evidence: text mining, prediction, high-throughput screens or automatic expansion of pathway diagrams; not curated as such by hand
Identifier: Q925T6
Protein name: Glutamate receptor-interacting protein 1

Text-mined or predicted regulation:
Ncoa2 (Nuclear receptor coactivator 2) induces transcription of Grip1 [ExTRI, ReMap, DoRothEA confidence D; PMID 15698540, 16951146]
Ar (Androgen receptor) regulates transcription of Grip1 [HTRIdb, ReMap, DoRothEA confidence D; PMID 20610535]
Kat7 (Histone acetyltransferase KAT7) induces transcription of Grip1 [ExTRI; PMID 14966289]
Ncoa3 induces transcription of Grip1 [ExTRI, ReMap, DoRothEA confidence D; PMID 14966289]
Transcription factors without a cited paper, each regulates transcription of Grip1: Ahr, Arnt, Ascl1, Bhlhe22, Eomes, Fos, Foxa2, Grhl2, Gtf2b, Hif1a, Hoxa9, Irf4, Mafb, Meis1, Nanog, Ncoa1, Nme2, Otx2, Pax6, Pax8, Pdx1, Pou4f2, Runx3, Satb1, Sox11, Sox2, Spi1, Spib, Terf2, Znf143, Znf750 [ReMap, DoRothEA confidence D]; Cebpa [JASPAR, PAZAR, DoRothEA confidence C]; Ctcf [PAZAR, ReMap, DoRothEA confidence B]; E2f1, Egr1, Ets1, Gata2, Mitf, Stat1, Tfap2c [PAZAR, DoRothEA confidence D]; Foxa1 [JASPAR, PAZAR, ReMap, DoRothEA confidence B]; Gata3 [ARACNe-GTEx, PAZAR, DoRothEA confidence D]; Onecut1 [HOCOMOCO, ReMap, DoRothEA confidence C]; Pou5f1 [JASPAR, ReMap, DoRothEA confidence C]